Nicotinate and nicotinamide metabolism - Bacillus licheniformis ATCC 14580
KEGG pathway bli00760
Organism: Bacillus licheniformis ATCC 14580 (Prokaryotes > Bacteria > Bacilli > Bacillus)
Projected from a reference pathway through KEGG orthologs, so not all of it need apply to this organism.
Class: Metabolism > Metabolism of cofactors and vitamins

NAD biosynthesis, aspartate => quinolinate => NAD (module M00115, complete in this genome):
(1) L-Aspartate => Iminoaspartate. L-Aspartate + Oxygen <=> Iminoaspartate + Hydrogen peroxide (R00481, EC 1.4.3.16). Catalysed by L-aspartate oxidase: nadB (BL01155).
(2) Iminoaspartate => Quinolinate. Quinolinate + 2 H2O + Orthophosphate <=> Iminoaspartate + Glycerone phosphate (R04292, EC 2.5.1.72). Catalysed by quinolinate synthase: nadA (BL01153).
(3) Quinolinate => Nicotinate D-ribonucleotide. Nicotinate D-ribonucleotide + Diphosphate + CO2 <=> Quinolinate + 5-Phospho-alpha-D-ribose 1-diphosphate (R03348, EC 2.4.2.19). Catalysed by nicotinate-nucleotide pyrophosphorylase (carboxylating): nadC (BL01154).
(4) Nicotinate D-ribonucleotide <=> Deamino-NAD+. ATP + Nicotinate D-ribonucleotide <=> Diphosphate + Deamino-NAD+ (R03005, EC 2.7.7.18). Catalysed by nicotinate-nucleotide adenylyltransferase: nadD (BL02081).
(5) Deamino-NAD+ => NAD+. ATP + Deamino-NAD+ + Ammonia <=> AMP + Diphosphate + NAD+ (R00189, EC 6.3.1.5). Catalysed by NAD+ synthase: nadE (BL01706).

Further reactions:
- Succinate semialdehyde => Succinate. Succinate semialdehyde + NAD+ + H2O <=> Succinate + NADH + H+ (R00713, EC 1.2.1.16). Catalysed by succinate-semialdehyde dehydrogenase / glutarate-semialdehyde dehydrogenase: gabD (BL01765).
- Succinate semialdehyde => Succinate. Succinate semialdehyde + NADP+ + H2O <=> Succinate + NADPH + H+ (R00714, EC 1.2.1.16, 1.2.1.79). Catalysed by succinate-semialdehyde dehydrogenase / glutarate-semialdehyde dehydrogenase: gabD.
- Nicotinate D-ribonucleotide <=> Nicotinate. Nicotinate D-ribonucleotide + Diphosphate + ADP + Orthophosphate <=> Nicotinate + 5-Phospho-alpha-D-ribose 1-diphosphate + ATP + H2O + H+ (R01724, EC 6.3.4.21). Catalysed by nicotinate phosphoribosyltransferase: yueK (BL02611).
- Nicotinate D-ribonucleotide => Nicotinate D-ribonucleoside. Nicotinate D-ribonucleotide + H2O <=> Nicotinate D-ribonucleoside + Orthophosphate (R03346, EC 3.1.3.5). Catalysed by 5'-nucleotidase: yunD (BL02148); 2',3'-cyclic-nucleotide 2'-phosphodiesterase / 3'-nucleotidase / 5'-nucleotidase: yfkN (BL03110).
- Nicotinate D-ribonucleoside <=> Nicotinate. Nicotinate D-ribonucleoside + Orthophosphate <=> Nicotinate + alpha-D-Ribose 1-phosphate + H+ (R02295, EC 2.4.2.1). Catalysed by purine-nucleoside phosphorylase: punA (BL00774); purine-nucleoside phosphorylase: deoD (BL01437).
- Nicotinamide D-ribonucleotide <=> NAD+. ATP + Nicotinamide D-ribonucleotide <=> Diphosphate + NAD+ (R00137, EC 2.7.7.18). Catalysed by nicotinate-nucleotide adenylyltransferase: nadD.
- NAD+ => NADP+. ATP + NAD+ <=> ADP + NADP+ (R00104, EC 2.7.1.23). Catalysed by NAD+ kinase: ppnK2 (BL00367), ppnK1 (BL05111).
- NAD+ => Nicotinamide. NAD+ + Histone N6-acetyl-L-lysine + H2O <=> Nicotinamide + Histone-L-lysine + O-Acetyl-ADP-ribose + H+ (R10633, EC 2.3.1.286). Catalysed by NAD-dependent protein deacetylase/lipoamidase: npdA (BL02876).
- NAD+ => Nicotinamide. NAD+ + Protein N6-acetyl-L-lysine + H2O <=> Nicotinamide + Protein lysine + O-Acetyl-ADP-ribose + H+ (R10634, EC 2.3.1.286). Catalysed by NAD-dependent protein deacetylase/lipoamidase: npdA.
- Nicotinamide D-ribonucleotide => Nicotinamide-beta-riboside. Nicotinamide D-ribonucleotide + H2O <=> Nicotinamide-beta-riboside + Orthophosphate (R02323, EC 3.1.3.5). Catalysed by 5'-nucleotidase: yunD; 2',3'-cyclic-nucleotide 2'-phosphodiesterase / 3'-nucleotidase / 5'-nucleotidase: yfkN.
- Nicotinamide-beta-riboside <=> Nicotinamide. Nicotinamide-beta-riboside + Orthophosphate <=> Nicotinamide + alpha-D-Ribose 1-phosphate (R02294, EC 2.4.2.1). Catalysed by purine-nucleoside phosphorylase: punA; purine-nucleoside phosphorylase: deoD.

Modules complete in this genome:
- NAD biosynthesis, aspartate => quinolinate => NAD (M00115)
